Pathway: Biotin metabolism - Cellvibrio sp. PSBB006
KEGG pathway cell00780
Organism: Cellvibrio sp. PSBB006 (Prokaryotes > Bacteria > other Gammaproteobacteria > Cellvibrio)
Genes are placed on KEGG's reference pathway by orthology. The organism may not use every step.
Class: Metabolism > Metabolism of cofactors and vitamins

Biotin (vitamin H or vitamin B7) is the essential cofactor of biotin-dependent carboxylases, such as pyruvate carboxylase and acetyl-CoA carboxylase. Mammals cannot synthesize biotin, while in bacteria, fungi, and plants it is synthesized from pimelate thioester through different pathways. In E. coli and many organisms, pimelate thioester is derived from malonyl-ACP. The pathway starts with the methylation to malonyl-ACP methyl ester, followed by the fatty acid chain elongation cycle to form pimeloyl-ACP methyl ester, which is then demethylated to form pimeloyl-ACP. Pimeloyl-ACP is converted to biotin through the final four steps in the biotin bicyclic ring assembly, which are conserved among biotin-producing organisms. In B. subtilis, biotin is derived from pimeloyl-ACP formed by oxidative cleavage of long-chain acyl-ACPs. Some bacteria synthesize biotin from pimeloyl-CoA derived from pimelate. Biotin is covalently attached to biotin-dependent carboxylase by biotin protein ligase, also known as holocarboxylase synthase in mammals, to form an active holocarboxylase. After degradation of the biotinylated carboxylase into biocytin, it is further degraded by biotinidase to release free biotin, which is recycled in holocarboxylase synthesis. Biotin is catabolized by beta-oxidation of the valeric acid side chain or oxidation of sulfur in the heterocyclic ring.

Biotin biosynthesis, pimeloyl-ACP/CoA => biotin (module M00123, complete in this genome)
1. Pimeloyl-[acyl-carrier protein] => 8-Amino-7-oxononanoate. Pimeloyl-[acyl-carrier protein] + L-Alanine <=> 8-Amino-7-oxononanoate + Acyl-carrier protein + CO2 (R10124, EC 2.3.1.47). Catalysed by 8-amino-7-oxononanoate synthase: CBR65_10585.
2. New starting compound: Pimeloyl-CoA => 8-Amino-7-oxononanoate. Pimeloyl-CoA + L-Alanine <=> 8-Amino-7-oxononanoate + CoA + CO2 (R03210, EC 2.3.1.47). Catalysed by 8-amino-7-oxononanoate synthase: CBR65_10585.
3. 8-Amino-7-oxononanoate => 7,8-Diaminononanoate. S-Adenosyl-L-methionine + 8-Amino-7-oxononanoate <=> S-Adenosyl-4-methylthio-2-oxobutanoate + 7,8-Diaminononanoate (R03231, EC 2.6.1.62). Catalysed by adenosylmethionine---8-amino-7-oxononanoate aminotransferase: CBR65_05380.
4. 7,8-Diaminononanoate => Dethiobiotin. ATP + 7,8-Diaminononanoate + CO2 <=> ADP + Orthophosphate + Dethiobiotin (R03182, EC 6.3.3.3). Catalysed by dethiobiotin synthetase: CBR65_10575.
5. Dethiobiotin => Biotin. Dethiobiotin + Sulfur donor + 2 S-Adenosyl-L-methionine + 2 e- + 2 H+ <=> Biotin + 2 L-Methionine + 2 5'-Deoxyadenosine (R01078, EC 2.8.1.6). Catalysed by biotin synthase: CBR65_10595.

Pimeloyl-ACP biosynthesis, BioC-BioH pathway, malonyl-ACP => pimeloyl-ACP (module M00572, partly present)
1. Malonyl-[acyl-carrier protein] => Malonyl-[acp] methyl ester. S-Adenosyl-L-methionine + Malonyl-[acyl-carrier protein] <=> S-Adenosyl-L-homocysteine + Malonyl-[acp] methyl ester (R09543, EC 2.1.1.197). Catalysed by malonyl-CoA O-methyltransferase: CBR65_10580.
2. Malonyl-[acp] methyl ester => 3-Ketoglutaryl-[acp] methyl ester. Malonyl-[acp] methyl ester + Malonyl-[acyl-carrier protein] <=> 3-Ketoglutaryl-[acp] methyl ester + CO2 + Acyl-carrier protein (R10115, EC 2.3.1.179, 2.3.1.41). Catalysed by 3-oxoacyl-[acyl-carrier-protein] synthase I: CBR65_00815, CBR65_03345, CBR65_12060, CBR65_12570, CBR65_13720, CBR65_14650, CBR65_18690; 3-oxoacyl-[acyl-carrier-protein] synthase II: CBR65_02115, CBR65_11815, CBR65_14745.
3. 3-Ketoglutaryl-[acp] methyl ester => 3-Hydroxyglutaryl-[acp] methyl ester. 3-Ketoglutaryl-[acp] methyl ester + NADPH + H+ <=> 3-Hydroxyglutaryl-[acp] methyl ester + NADP+ (R10116, EC 1.1.1.100). Catalysed by 3-oxoacyl-[acyl-carrier protein] reductase: CBR65_00130, fabG (CBR65_02105), CBR65_14740.
4. 3-Hydroxyglutaryl-[acp] methyl ester => Enoylglutaryl-[acp] methyl ester. 3-Hydroxyglutaryl-[acp] methyl ester <=> Enoylglutaryl-[acp] methyl ester + H2O (R10117, EC 4.2.1.59). Catalysed by 3-hydroxyacyl-[acyl-carrier-protein] dehydratase: CBR65_07780, CBR65_14660.
5. Enoylglutaryl-[acp] methyl ester => Glutaryl-[acp] methyl ester. Reaction R10118. No gene is listed for this step.
6. Glutaryl-[acp] methyl ester => 3-Ketopimeloyl-[acp] methyl ester. Glutaryl-[acp] methyl ester + Malonyl-[acyl-carrier protein] <=> 3-Ketopimeloyl-[acp] methyl ester + CO2 + Acyl-carrier protein (R10119, EC 2.3.1.179, 2.3.1.41). Catalysed by 3-oxoacyl-[acyl-carrier-protein] synthase I: CBR65_00815, CBR65_03345, CBR65_12060, CBR65_12570, CBR65_13720, CBR65_14650, CBR65_18690; 3-oxoacyl-[acyl-carrier-protein] synthase II: CBR65_02115, CBR65_11815, CBR65_14745.
7. 3-Ketopimeloyl-[acp] methyl ester => 3-Hydroxypimeloyl-[acp] methyl ester. 3-Ketopimeloyl-[acp] methyl ester + NADPH + H+ <=> 3-Hydroxypimeloyl-[acp] methyl ester + NADP+ (R10120, EC 1.1.1.100). Catalysed by 3-oxoacyl-[acyl-carrier protein] reductase: CBR65_00130, fabG, CBR65_14740.
8. 3-Hydroxypimeloyl-[acp] methyl ester => Enoylpimeloyl-[acp] methyl ester. 3-Hydroxypimeloyl-[acp] methyl ester <=> Enoylpimeloyl-[acp] methyl ester + H2O (R10121, EC 4.2.1.59). Catalysed by 3-hydroxyacyl-[acyl-carrier-protein] dehydratase: CBR65_07780, CBR65_14660.
9. Enoylpimeloyl-[acp] methyl ester => Pimeloyl-[acyl-carrier protein] methyl ester. Reaction R10122. No gene is listed for this step.
10. Pimeloyl-[acyl-carrier protein] methyl ester => Pimeloyl-[acyl-carrier protein]. Reaction R09725. No gene is listed for this step.

Further reactions
  8-Amino-7-(carboxyamino)nonanoate => Dethiobiotin. 8-Amino-7-(carboxyamino)nonanoate + ATP <=> Dethiobiotin + ADP + Orthophosphate (R12934, EC 6.3.3.3). Catalysed by dethiobiotin synthetase: CBR65_10575.
  Biotin => Biotinyl-5'-AMP. ATP + Biotin <=> Diphosphate + Biotinyl-5'-AMP (R01074, EC 6.3.4.15). Catalysed by BirA family transcriptional regulator, biotin operon repressor / biotin---[acetyl-CoA-carboxylase] ligase: CBR65_09210.
  Biotinyl-5'-AMP => Holo-[carboxylase]. Biotinyl-5'-AMP + Apo-[carboxylase] <=> AMP + Holo-[carboxylase] (R05145, EC 6.3.4.15). Catalysed by BirA family transcriptional regulator, biotin operon repressor / biotin---[acetyl-CoA-carboxylase] ligase: CBR65_09210.

Modules complete in this genome
  Biotin biosynthesis, pimeloyl-ACP/CoA => biotin (M00123)
